Organism: Beta vulgaris
Source: MapMan bin assignment (PLAZA 5.0)

Endoribonuclease component (1):
EL10Ac1g00162

Component (1):
EL10Ac5g12190

Component SERRATE (1):
EL10Ac7g16220

Component TOUGH (1):
EL10Ac5g11229

MapMan bin: RNA processing > mRNA silencing > miRNA pathway > DCL1-HYL1 miRNA biogenesis complex
Identifier: 16.9.2.1
Parent bin: RNA processing > mRNA silencing > miRNA pathway
Child terms with annotated genes: RNA processing > mRNA silencing > miRNA pathway > DCL1-HYL1 miRNA biogenesis complex > endoribonuclease component DCL1 (1); RNA processing > mRNA silencing > miRNA pathway > DCL1-HYL1 miRNA biogenesis complex > component HYL1 (1); RNA processing > mRNA silencing > miRNA pathway > DCL1-HYL1 miRNA biogenesis complex > component SERRATE (1); RNA processing > mRNA silencing > miRNA pathway > DCL1-HYL1 miRNA biogenesis complex > component TOUGH (1)
